A KEGG organism pathway
Organism: Leclercia sp. W17 (Prokaryotes > Bacteria > Enterobacteria > Leclercia)
Projected from a reference pathway through KEGG orthologs, so not all of it need apply to this organism.

Genes
  DVA44_03490: outer membrane channel protein TolC [K12340]
  gspD (DVA44_16300): type II secretion system protein GspD [K02453]
  gspC (DVA44_16305): type II secretion system protein GspC [K02452]
  gspF (DVA44_16290): type II secretion system protein GspF [K02455]
  gspG (DVA44_16285): type II secretion system protein GspG [K02456]
  gspH (DVA44_16280): type II secretion system protein GspH [K02457]
  gspI (DVA44_16275): type II secretion system protein GspI [K02458]
  gspJ (DVA44_16270): type II secretion system protein GspJ [K02459]
  DVA44_16265: general secretion pathway protein GspK [K02460]
  DVA44_16260: type II secretion system protein GspL [K02461]
  DVA44_16255: type II secretion system protein M [K02462]
  gspE (DVA44_16295): type II secretion system protein GspE [K02454; EC 7.4.2.8]
  DVA44_16250: prepilin peptidase [K02464; EC 3.4.23.43, 2.1.1.-]
  secD (DVA44_18770): protein translocase subunit SecD [K03072]
  DVA44_18765: protein translocase subunit SecF [K03074]
  DVA44_00935: protein translocase subunit SecE [K03073]
  DVA44_02800: preprotein translocase subunit SecG [K03075]
  DVA44_02135: preprotein translocase subunit SecY [K03076]
  DVA44_18775: preprotein translocase subunit YajC [K03210]
  DVA44_23755: membrane protein insertase YidC [K03217]
  DVA44_20115: preprotein translocase subunit SecA [K03070; EC 7.4.2.8]
  DVA44_20120: secA regulator SecM [K13301]
  DVA44_01405: signal recognition particle-docking protein FtsY [K03110]
  DVA44_00585: protein-export chaperone SecB [K03071]
  DVA44_05615: signal recognition particle protein [K03106; EC 3.6.5.4]
  DVA44_22595: Sec-independent protein translocase subunit TatA [K03116]
  DVA44_22590: Sec-independent protein translocase subunit TatB [K03117]
  DVA44_22585: Sec-independent protein translocase subunit TatC [K03118]
  DVA44_17575: twin-arginine translocase subunit TatE [K03425]
  DVA44_10680: type VI secretion system tip protein VgrG [K11904]
  hcp (DVA44_00335): type VI secretion system tube protein Hcp [K11903]
  DVA44_10660: Hcp family type VI secretion system effector [K11903]
  DVA44_11550: Hcp family type VI secretion system effector [K11903]
  hcp (DVA44_12450): type VI secretion system tube protein Hcp [K11903]
  hcp (DVA44_17865): type VI secretion system tube protein Hcp [K11903]
  hcp (DVA44_17910): type VI secretion system tube protein Hcp [K11903]
  DVA44_18025: Hcp1 family type VI secretion system effector [K11903]
  hcp (DVA44_22630): type VI secretion system tube protein Hcp [K11903]
  tssJ (DVA44_10720): type VI secretion system lipoprotein TssJ [K11906]
  DVA44_10700: type VI secretion protein VasK [K11891]
  DVA44_10650: DotU family type IV/VI secretion system protein [K11892]
  clpV (DVA44_10665): type VI secretion system ATPase TssH [K11907]

Name of this pathway: Bacterial secretion system - Leclercia sp. W17
KEGG pathway lee03070
Class: Environmental Information Processing > Membrane transport
